Organism: Arenibacter echinorum. Proteins placed by automatic annotation (unreviewed entries).

Sub-pathway: UDP from UMP (UMPK route)
Step 1 of 1: UMP kinase (EC 2.7.4.22). Genes: pyrH (LV92_02200, A0A327R371)
  UMP + ATP = UDP + ADP [RHEA:24400]

Sub-pathway: CTP from UDP
Step 2 of 2: CTP synthase (glutamine hydrolyzing) (EC 6.3.4.2). Genes: pyrG (LV92_00327, A0A327RFE9)
  UTP + L-glutamine + ATP + H2O = CTP + L-glutamate + ADP + phosphate + 2 H(+) [RHEA:26426]
  L-glutamine + H2O = L-glutamate + NH4(+) [RHEA:15889]
  UTP + NH4(+) + ATP = CTP + ADP + phosphate + 2 H(+) [RHEA:16597]

Pathway: CTP biosynthesis via de novo pathway (pyrimidine metabolism) in Arenibacter echinorum.
